# Protein biosynthesis > translation initiation > mRNA loading > eIF-iso4F unwinding complex

Organism: Schrenkiella parvula
Source: MapMan bin assignment (PLAZA 5.0)

Protein biosynthesis > translation initiation > mRNA loading > eIF-iso4F unwinding complex > component eIF-iso4G (2):
- Sp6g19560
- Sp7g28590

Identifier: 17.4.2.4
Parent bin: Protein biosynthesis > translation initiation > mRNA loading
Child terms with annotated genes: Protein biosynthesis > translation initiation > mRNA loading > eIF-iso4F unwinding complex > component eIF-iso4G (2)
